Glutathione metabolism in unclassified Succinatimonas (metagenomic species pangenome msp_1526)
Subsystem of Gut microbiome atlas model msp_1526, a genome-scale metabolic model of unclassified Succinatimonas (metagenomic species pangenome msp_1526). It holds 3 reactions.
The model file names no subsystems; reactions are grouped by the subsystem or pathway that their identifiers have in BiGG, VMH, KEGG or MetaCyc, so a group may be only a fragment of its pathway.

1. Isocitrate:NADP+ oxidoreductase (decarboxylating), EC 1.1.1.42
   NADP + Isocitrate -> NADPH + CO2 + 2-Oxoglutarate  (cytosol)

2. glutathione hydralase (periplasmic), EC 2.3.2.2, 3.4.11.4
   H2O + GSH <-> L-Glutamate + Cys-Gly  (cytosol)

3. membrane alanyl aminopeptidase, EC 3.4.11.2, 3.4.11.1, 3.4.11.23, 3.4.13.3
   H2O + Cys-Gly <-> Glycine + L-Cysteine  (cytosol)